A KEGG organism pathway
Organism: Nomascus leucogenys (northern white-cheeked gibbon) (Eukaryotes > Animals > Mammals > Primates)
Derived from the reference map by orthology, which does not show that the pathway is active here.

[Reaction sequence 1]
(1) [Protein]-L-serine => (Xyl)1 (Ser)1. UDP-D-xylose + [Protein]-L-serine <=> UDP + G00154 (R05925, EC 2.4.2.26). Catalysed by protein xylosyltransferase: XYLT1 (100596549), XYLT2 (100600245).
(2) (Xyl)1 (Ser)1 => (Gal)1 (Xyl)1 (Ser)1. UDP-D-galactose + G00154 <=> UDP + G00155 (R05926, EC 2.4.1.133). Catalysed by xylosylprotein 4-beta-galactosyltransferase: B4GALT7 (100593744).
(3) (Gal)1 (Xyl)1 (Ser)1 => (Gal)2 (Xyl)1 (Ser)1. UDP-D-galactose + G00155 <=> UDP + G00156 (R05927, EC 2.4.1.134). Catalysed by galactosylxylosylprotein 3-beta-galactosyltransferase: B3GALT6 (115833053).
(4) (Gal)2 (Xyl)1 (Ser)1 => (Gal)2 (GlcA)1 (Xyl)1 (Ser)1. UDP-D-glucuronate + G00156 <=> UDP + G00157 (R05928, EC 2.4.1.135). Catalysed by galactosylgalactosylxylosylprotein 3-beta-glucuronosyltransferase 3: B3GAT3 (100592146).

[Reaction sequence 2]
(1) (Gal)2 (GlcA)1 (Xyl)1 (Ser)1 => (Gal)2 (GlcA)1 (GlcNAc)1 (Xyl)1 (Ser)1. UDP-N-acetyl-D-glucosamine + G00157 <=> UDP + G00162 (R05930, EC 2.4.1.223). Catalysed by alpha-1,4-N-acetylglucosaminyltransferase EXTL2: EXTL2 (100585000); alpha-1,4-N-acetylglucosaminyltransferase EXTL3: EXTL3 (100590557).
(2) (Gal)2 (GlcA)1 (GlcNAc)1 (Xyl)1 (Ser)1 => (Gal)2 (GlcA)2 (GlcNAc)1 (Xyl)1 (Ser)1. UDP-D-glucuronate + G00162 <=> UDP + G00163 (R05935, EC 2.4.1.225). Catalysed by glucuronyl/N-acetylglucosaminyl transferase EXT1: EXT1 (100597702); glucuronyl/N-acetylglucosaminyl transferase EXT2: EXT2 (100604250).
(3) (Gal)2 (GlcA)2 (GlcNAc)1 (Xyl)1 (Ser)1 => (Gal)2 (GlcA)2 (GlcNAc)2 (Xyl)1 (Ser)1. UDP-N-acetyl-D-glucosamine + G00163 <=> UDP + G00164 (R05936, EC 2.4.1.224). Catalysed by alpha-1,4-N-acetylglucosaminyltransferase EXTL1: EXTL1 (105738035); alpha-1,4-N-acetylglucosaminyltransferase EXTL3: EXTL3.

[Further reactions]
* G00164 + UDP-D-glucuronate <=> G00165 + UDP (R10138, EC 2.4.1.225). Catalysed by glucuronyl/N-acetylglucosaminyl transferase EXT1: EXT1; glucuronyl/N-acetylglucosaminyl transferase EXT2: EXT2.
* G00165 + UDP-N-acetyl-D-glucosamine <=> G13062 + UDP (R10139, EC 2.4.1.224). Catalysed by glucuronyl/N-acetylglucosaminyl transferase EXT1: EXT1; glucuronyl/N-acetylglucosaminyl transferase EXT2: EXT2.

[Other genes on the map]
* HS3ST1 (100601459): heparan sulfate glucosamine 3-O-sulfotransferase 1 [K01024; EC 2.8.2.23]
* GLCE (100592444): D-glucuronyl C5-epimerase isoform X3 [K01793; EC 5.1.3.17]
* HS2ST1 (100599434): heparan sulfate 2-O-sulfotransferase 1 isoform X1 [K02513; EC 2.8.2.-]
* HS6ST1 (100598530): heparan-sulfate 6-O-sulfotransferase 1 [K02514; EC 2.8.2.-]
* 115835066: heparan-sulfate 6-O-sulfotransferase 3-like [K02514; EC 2.8.2.-]
* NDST1 (100604329): bifunctional heparan sulfate N-deacetylase/N-sulfotransferase 1 isoform X1 [K02576; EC 3.5.1.-, 2.8.2.8]
* NDST2 (100596667): bifunctional heparan sulfate N-deacetylase/N-sulfotransferase 2 isoform X1 [K02577; EC 3.5.1.-, 2.8.2.8]
* NDST3 (100599264): bifunctional heparan sulfate N-deacetylase/N-sulfotransferase 3 isoform X1 [K02578; EC 3.5.1.-, 2.8.2.8]
* 100607259: bifunctional heparan sulfate N-deacetylase/N-sulfotransferase 4 [K02579; EC 3.5.1.-, 2.8.2.8]
* HS3ST2 (100590606): heparan sulfate glucosamine 3-O-sulfotransferase 2 [K07808; EC 2.8.2.29]
* HS3ST3A1 (100586137): heparan sulfate glucosamine 3-O-sulfotransferase 3A1 [K07809; EC 2.8.2.30]
* 100589938: heparan sulfate glucosamine 3-O-sulfotransferase 3B1 [K07809; EC 2.8.2.30]
* HS6ST2 (100589765): heparan-sulfate 6-O-sulfotransferase 2 isoform X1 [K08102; EC 2.8.2.-]
* HS6ST3 (100593160): heparan-sulfate 6-O-sulfotransferase 3 [K08103; EC 2.8.2.-]
* HS3ST5 (100592585): heparan sulfate glucosamine 3-O-sulfotransferase 5 [K08104; EC 2.8.2.23]

The pathway described above: Glycosaminoglycan biosynthesis - heparan sulfate / heparin - Nomascus leucogenys (northern white-cheeked gibbon)
KEGG pathway nle00534
Class: Metabolism > Glycan biosynthesis and metabolism

[Modules complete in this genome]
* Glycosaminoglycan biosynthesis, linkage tetrasaccharide (M00057)
* Glycosaminoglycan biosynthesis, heparan sulfate backbone (M00059)
